A KEGG organism pathway
Organism: Saccharolobus islandicus REY15A (Prokaryotes > Archaea > Thermoproteota > Saccharolobus)
Genes are placed on KEGG's reference pathway by orthology. The organism may not use every step.

[Genes]
* SiRe_1277: Brix domain-containing protein [K14561]
* SiRe_1150: Pre-mRNA processing ribonucleoprotein, binding domain protein [K14564]
* SiRe_1042: RNA-binding protein Nop10p [K11130]
* SiRe_0042: suppressor Mra1 family protein [K14568; EC 2.1.1.260]
* SiRe_1296: archaeal RNase P subunit p29 [K03538; EC 3.1.26.5]
* SiRe_1270: archaeal RNase P subunit p14 [K03537; EC 3.1.26.5]
* SiRe_1269: archaeal RNase P subunit p30 [K03539; EC 3.1.26.5]
* SiRe_1384: GTPase, unknown function [K06943]
* SiRe_0177: NMD3 family protein [K07562]
* SiRe_1651: translation initiation factor eIF-6 [K03264]
* SiRe_1272: Shwachman-Bodian-Diamond syndrome protein [K14574]
* SiRe_1540: nucleotide kinase [K18532; EC 2.7.4.3]
* SiRe_0171: Non-specific serine/threonine protein kinase [K07178; EC 2.7.11.1]
* SiRe_1810: conserved hypothetical protein [K07179; EC 2.7.11.1]

The pathway described above: Ribosome biogenesis in eukaryotes - Saccharolobus islandicus REY15A
KEGG pathway sir03008
Class: Genetic Information Processing > Translation
